One subsystem of Hypericibacter-adhaerens (paromita98/RECONSTRUCTION-OF-GENOME-SCALE-METABOLIC-MODEL), a genome-scale metabolic model of Hypericibacter adhaerens: 24 reactions and 17 genes.

1. L-Cystine L-Cysteine-lyase (deaminating), EC 4.4.1.1, 4.2.1.15
   H2O + L-Cystine ⇌ Pyruvate + NH3 + Thiocysteine  (cytosol)
   Genes: NZ_CP042582_1_2001682_2000567 or NZ_CP042582_1_2053020_2051755 or NZ_CP042582_1_2345507_2344350 or NZ_CP042582_1_3045948_3047219 or NZ_CP042582_1_3414638_3413553 or NZ_CP042582_1_4412804_4411545 or NZ_CP042582_1_4787414_4786149 or NZ_CP042582_1_4916382_4915231

2. Selenomethionine methanethiol-lyase (deaminating), EC 4.4.1.11
   H2O + Selenomethionine ⇌ NH3 + 2-Oxobutyrate + Methaneselenol  (cytosol)
   Genes: NZ_CP042582_1_2001682_2000567 or NZ_CP042582_1_2053017_2051752 or NZ_CP042582_1_2345528_2344353 or NZ_CP042582_1_3045948_3047219 or NZ_CP042582_1_3414638_3413553 or NZ_CP042582_1_4412798_4411539 or NZ_CP042582_1_4787369_4786146 or NZ_CP042582_1_4916382_4915234

3. Selenocystathionine Lysteine-lyase (deaminating), EC 4.4.1.1, 4.2.1.15
   H2O + Selenocystathionine ⇌ NH3 + 2-Oxobutyrate + Selenocysteine  (cytosol)
   Genes: NZ_CP042582_1_2001682_2000567 or NZ_CP042582_1_2053020_2051755 or NZ_CP042582_1_2345507_2344350 or NZ_CP042582_1_3045948_3047219 or NZ_CP042582_1_3414638_3413553 or NZ_CP042582_1_4412804_4411545 or NZ_CP042582_1_4787414_4786149 or NZ_CP042582_1_4916382_4915231

4. O-Acetylhomoserine succinate-lyase (adding cysteine), EC 2.5.1.48
   Selenocysteine + O-Acetylhomoserine ⇌ H+ + Acetate + Selenocystathionine  (cytosol)
   Genes: NZ_CP042582_1_2001709_2000567 or NZ_CP042582_1_2345528_2344353 or NZ_CP042582_1_3414668_3413556

5. O-Acetyl-L-homoserine succinate-lyase (adding cysteine), EC 2.5.1.48
   O-Acetyl-L-homoserine + L-Cysteine ⇌ H+ + Acetate + Cystathionine  (cytosol)
   Genes: NZ_CP042582_1_2001709_2000567 or NZ_CP042582_1_2345528_2344353 or NZ_CP042582_1_3414668_3413556

6. L-cystathionine cysteine-lyase (deaminating; 2-oxobutanoate-forming), EC 4.4.1.1, 4.2.1.15
   H2O + Cystathionine → NH3 + 2-Oxobutyrate + L-Cysteine  (cytosol)
   Genes: NZ_CP042582_1_2001682_2000567 or NZ_CP042582_1_2053020_2051755 or NZ_CP042582_1_2345507_2344350 or NZ_CP042582_1_3045948_3047219 or NZ_CP042582_1_3414638_3413553 or NZ_CP042582_1_4412804_4411545 or NZ_CP042582_1_4787414_4786149 or NZ_CP042582_1_4916382_4915231

7. L-Cysteine hydrogen-sulfide-lyase (deaminating; pyruvate-forming), EC 4.4.1.1, 4.2.1.15
   H2O + L-Cysteine → H+ + Pyruvate + NH3 + H2S  (cytosol)
   Genes: NZ_CP042582_1_2001682_2000567 or NZ_CP042582_1_2053020_2051755 or NZ_CP042582_1_2345507_2344350 or NZ_CP042582_1_3045948_3047219 or NZ_CP042582_1_3414638_3413553 or NZ_CP042582_1_4412804_4411545 or NZ_CP042582_1_4787414_4786149 or NZ_CP042582_1_4916382_4915231

8. L-serine hydro-lyase (adding hydrogen sulfide, L-cysteine-forming), EC 4.2.1.22, 4.2.1.21
   H+ + L-Serine + H2S ⇌ H2O + L-Cysteine  (cytosol)
   Genes: NZ_CP042582_1_2003125_2001788

9. O-Succinyl-L-homoserine succinate-lyase (adding cysteine), EC 2.5.1.48
   H+ + Succinate + Cystathionine ⇌ L-Cysteine + O-Succinyl-L-homoserine  (cytosol)
   Genes: NZ_CP042582_1_2001709_2000567 or NZ_CP042582_1_2345528_2344353 or NZ_CP042582_1_3414668_3413556

10. O-Succinyl-L-homoserine succinate-lyase (adding cysteine), EC 2.5.1.48
   L-Cysteine + O-Succinyl-L-homoserine ⇌ H+ + Succinate + (2R)-2-azaniumyl-4-{[(2R)-2-azaniumyl-2-carboxylatoethyl]sulfanyl}butanoate  (cytosol)
   Genes: NZ_CP042582_1_2001709_2000567 or NZ_CP042582_1_2345528_2344353 or NZ_CP042582_1_3414668_3413556

11. O4-succinyl-L-homoserine:L-selenocysteine Se-(3-amino-3-carboxypropyl)transferase, EC 2.5.1.48
   Selenocysteine + O-Succinylhomoserine ⇌ H+ + Succinate + Selenocystathionine  (cytosol)
   Genes: NZ_CP042582_1_2001709_2000567 or NZ_CP042582_1_2345528_2344353 or NZ_CP042582_1_3414668_3413556

12. O4-succinyl-L-homoserine:hydrogen sulfide S-(3-amino-3-carboxypropyl)transferase, EC 2.5.1.48
   H2S + O-Succinyl-L-homoserine ⇌ Succinate + Homocysteine  (cytosol)
   Genes: NZ_CP042582_1_2001709_2000567 or NZ_CP042582_1_2345528_2344353 or NZ_CP042582_1_3414668_3413556

13. L-Serine hydro-lyase (adding homocysteine), EC 4.2.1.22, 4.2.1.21
   L-Serine + Homocysteine ⇌ H2O + Cystathionine  (cytosol)
   Genes: NZ_CP042582_1_2003125_2001788

14. Cystathionine L-homocysteine-lyase (deaminating), EC 4.4.1.13, 4.4.1.6, 4.4.1.8
   H2O + Cystathionine → Pyruvate + NH3 + Homocysteine  (cytosol)
   Genes: NZ_CP042582_1_2762627_2763820

15. L-serine hydro-lyase (adding homocysteine; L-cystathionine-forming), EC 4.2.1.22, 4.2.1.21
   L-Serine + Homocysteine ⇌ H2O + (2R)-2-azaniumyl-4-{[(2R)-2-azaniumyl-2-carboxylatoethyl]sulfanyl}butanoate  (cytosol)
   Genes: NZ_CP042582_1_2003125_2001788

16. L-cystathionine L-homocysteine-lyase (deaminating; pyruvate-forming), EC 4.4.1.13, 4.4.1.6, 4.4.1.8
   H2O + (2R)-2-azaniumyl-4-{[(2R)-2-azaniumyl-2-carboxylatoethyl]sulfanyl}butanoate → Pyruvate + NH3 + Homocysteine  (cytosol)
   Genes: NZ_CP042582_1_2762627_2763820

17. Selenocystathionine L-homocysteine-lyase (deaminating), EC 4.4.1.13, 4.4.1.6, 4.4.1.8
   H2O + Selenocystathionine → Pyruvate + NH3 + Selenohomocysteine  (cytosol)
   Genes: NZ_CP042582_1_2762627_2763820

18. L-Serine hydro-lyase (adding homocysteine), EC 4.2.1.22, 4.2.1.21
   L-Serine + Selenohomocysteine ⇌ H2O + Selenocystathionine  (cytosol)
   Genes: NZ_CP042582_1_2003125_2001788

19. O-phosphorylhomoserine:selenocysteine Se-(3-amino-3-carboxypropyl)transferase, EC 2.5.1.48
   Selenocysteine + O-Phosphorylhomoserine ⇌ Phosphate + H+ + Selenocystathionine  (cytosol)
   Genes: NZ_CP042582_1_2001709_2000567 or NZ_CP042582_1_2345528_2344353 or NZ_CP042582_1_3414668_3413556

20. O-succinylhomoserine lyase (methanethiol), EC 2.5.1.48
   MTTL + O-Succinyl-L-homoserine → H+ + L-Methionine + Succinate  (cytosol)
   Genes: NZ_CP042582_1_2001709_2000567 or NZ_CP042582_1_2345528_2344353 or NZ_CP042582_1_3414668_3413556

21. O-phosphorylhomoserine:selenocysteine Se-(3-amino-3-carboxypropyl)transferase, EC 2.5.1.48
   O-Phospho-L-homoserine + Selenocysteine → Phosphate + Selenocystathionine  (cytosol)
   Genes: NZ_CP042582_1_2001709_2000567 or NZ_CP042582_1_2345528_2344353 or NZ_CP042582_1_3414668_3413556

22. S-Alkyl-L-cysteine alkylthiol-lyase (deaminating), EC 4.4.1.13, 4.4.1.6, 4.4.1.8
   H2O + H+ + S-Alkyl-L-cysteine → Pyruvate + NH3 + Alkyl thiol  (cytosol)
   Genes: NZ_CP042582_1_2762627_2763820

23. RS-CH2-CH(NH3+)COO- thiol-lyase (deaminating), EC 4.4.1.13, 4.4.1.6, 4.4.1.8
   H2O + H+ + S-Aryl-L-cysteine → Pyruvate + NH3 + RSH  (cytosol)
   Genes: NZ_CP042582_1_2762627_2763820

24. 2-Aminobut-2-enoate aminohydrolase (spontaneous), EC 4.4.1.2
   H2O + 2-Aminobut-2-enoate → NH3 + 2-Oxobutyrate  (cytosol)
   Genes: NZ_CP042582_1_2001682_2000567 or NZ_CP042582_1_2053017_2051752 or NZ_CP042582_1_2345528_2344353 or NZ_CP042582_1_3045948_3047219 or NZ_CP042582_1_3414638_3413553 or NZ_CP042582_1_4412798_4411539 or NZ_CP042582_1_4787369_4786146 or NZ_CP042582_1_4916382_4915234

Genes: NZ_CP042582_1_2001682_2000567, NZ_CP042582_1_2053020_2051755, NZ_CP042582_1_2345507_2344350, NZ_CP042582_1_3045948_3047219, NZ_CP042582_1_3414638_3413553, NZ_CP042582_1_4412804_4411545, NZ_CP042582_1_4787414_4786149, NZ_CP042582_1_4916382_4915231, NZ_CP042582_1_2762627_2763820, NZ_CP042582_1_2003125_2001788, NZ_CP042582_1_2001709_2000567, NZ_CP042582_1_2345528_2344353, NZ_CP042582_1_3414668_3413556, NZ_CP042582_1_2053017_2051752, NZ_CP042582_1_4412798_4411539, NZ_CP042582_1_4787369_4786146, NZ_CP042582_1_4916382_4915234

Subsystem: homocysteine and cysteine interconversion